A KEGG organism pathway
Organism: Salvelinus namaycush (lake trout) (Eukaryotes > Animals > Fishes > other Teleostei)
Genes are placed on KEGG's reference pathway by orthology. The organism may not use every step.

[Interactions and regulation (reference wiring, genes placed by orthology)]
  lamc3 group (lamc3, lamb4, lama2, lama1, lamb2l, lamb2, lamc1, lamc2, 120026205 [LAMC3], 120027606 [LAMA1_2], 120019821 [LAMA3_5], 120031972 [LAMB1], 120054138 [LAMB1], 120061698 [LAMB2], 120063172 [LAMB3], si:ch1073-15f12.3, 120055928 [LAMC1], 120055300 [LAMC2]) activates the complex of 120020400 [ITGB1] group (120020400 [ITGB1], 120028082 [ITGB1], 120028090 [ITGB1], 120028104 [ITGB1], 120051200 [ITGB1], 120055862 [ITGB1]) + itga3b/120034704 [ITGA3].
  vcam1b/120054661 [VCAM1] activates the complex of itga9/120046866 [ITGA9] + 120020400 [ITGB1] group.
  fn1b/fn1a activates the complex of 120020400 [ITGB1] group + 120022004 [ITGA5] group (120022004 [ITGA5], 120059260 [ITGA5], 120061104 [ITGA5], 120065410 [ITGA5]).
  fn1b/fn1a activates the complex of 120064520 [ITGAV] + 120020400 [ITGB1] group.
  col9a3 group (col9a3, 120022140 [COL1A], 120046838 [COL1A], 120020152 [COL2A], 120058104 [COL4A], 120058458 [COL4A], 120027218 [COL9A]) activates the complex of 120020400 [ITGB1] group + 120025968 [ITGA1]/120044924 [ITGA1].
  lamc3 group activates the complex of 120020400 [ITGB1] group + 120025968 [ITGA1]/120044924 [ITGA1].
  col9a3 group activates the complex of 120026277 [ITGA2]/120044785 [ITGA2] + 120020400 [ITGB1] group.
  lamc3 group activates the complex of 120026277 [ITGA2]/120044785 [ITGA2] + 120020400 [ITGB1] group.
  120065978 [RELN] activates the complex of 120020400 [ITGB1] group + itga3b/120034704 [ITGA3].
  thbs2a group (thbs2a, 120022266 [THBS2S], 120026410 [THBS2S], 120027534 [THBS2S], 120031295 [THBS2S], 120037523 [THBS2S], 120041090 [THBS2S], 120044944 [THBS2S], 120048481 [THBS2S], 120053387 [THBS2S], 120054687 [THBS2S], 120054868 [THBS2S], 120019198 [THBS1], 120023096 [THBS1], 120024499 [THBS1], 120060229 [THBS1]) activates the complex of 120020400 [ITGB1] group + itga3b/120034704 [ITGA3].
  lamc3 group activates the complex of 120020400 [ITGB1] group + 120020182 [ITGA6] group (120020182 [ITGA6], 120047968 [ITGA6], 120055394 [ITGA6], 120058250 [ITGA6], 120064390 [ITGA6]).
  120021882 [TN]/120026804 [TN] activates the complex of itga9/120046866 [ITGA9] + 120020400 [ITGB1] group.
  vcam1b/120054661 [VCAM1] activates the complex of 120020400 [ITGB1] group + 120033164 [ITGA4]/120058536 [ITGA4]/120064267 [ITGA4].
  120055083 [MADCAM1] activates the complex of 120020400 [ITGB1] group + 120033164 [ITGA4]/120058536 [ITGA4]/120064267 [ITGA4].
  120024733 [CDH1]/120046244 [CDH1] activates itgb7/120058818 [ITGB7].
  120031250 [C3] group (120031250 [C3], 120032617 [C3], 120048323 [C3], 120048324 [C3], 120048325 [C3], 120056079 [C3], 120065323 [C3]) activates the complex of 120046421 [ITGAM] + 120058197 [ITGB2]/120063857 [ITGB2].
  fga/120030360 [FGA] activates the complex of 120046421 [ITGAM] + 120058197 [ITGB2]/120063857 [ITGB2].
  fn1b/fn1a activates 120020400 [ITGB1] group.
  vtnb/120018232 [VTN] activates 120020400 [ITGB1] group.
  120021882 [TN]/120026804 [TN] activates 120020400 [ITGB1] group.
  thbs2a group activates the complex of 120020400 [ITGB1] group + 120022004 [ITGA5] group.
  vtnb/120018232 [VTN] activates the complex of 120064520 [ITGAV] + 120020400 [ITGB1] group.
  vtnb/120018232 [VTN] activates the complex of 120064520 [ITGAV] + 120034336 [ITGB3]/120035613 [ITGB3]/120046295 [ITGB3].
  fn1b/fn1a activates the complex of 120064520 [ITGAV] + 120034336 [ITGB3]/120035613 [ITGB3]/120046295 [ITGB3].
  vwf activates the complex of 120064520 [ITGAV] + 120034336 [ITGB3]/120035613 [ITGB3]/120046295 [ITGB3].
  col9a3 group activates the complex of itga10/120047334 [ITGA10] + 120020400 [ITGB1] group.
  col9a3 group activates the complex of itga11a/itga11b/120053344 [ITGA11] + 120020400 [ITGB1] group.
  lamc3 group activates the complex of 120020400 [ITGB1] group + itga7/120064882 [ITGA7].
  lamc3 group activates the complex of 120020182 [ITGA6] group + 120029645 [ITGB4]/120045331 [ITGB4].
  fn1b/fn1a activates the complex of 120033164 [ITGA4]/120058536 [ITGA4]/120064267 [ITGA4] + itgb7/120058818 [ITGB7].
  fn1b/fn1a activates the complex of 120020400 [ITGB1] group + 120033164 [ITGA4]/120058536 [ITGA4]/120064267 [ITGA4].
  thbs2a group activates the complex of 120020400 [ITGB1] group + 120033164 [ITGA4]/120058536 [ITGA4]/120064267 [ITGA4].
  120055083 [MADCAM1] activates the complex of 120033164 [ITGA4]/120058536 [ITGA4]/120064267 [ITGA4] + itgb7/120058818 [ITGB7].
  vcam1b/120054661 [VCAM1] activates the complex of 120033164 [ITGA4]/120058536 [ITGA4]/120064267 [ITGA4] + itgb7/120058818 [ITGB7].
  120031250 [C3] group activates 120058197 [ITGB2]/120063857 [ITGB2].
  fga/120030360 [FGA] activates 120058197 [ITGB2]/120063857 [ITGB2].
  vcam1b/120054661 [VCAM1] activates 120058197 [ITGB2]/120063857 [ITGB2].
  fga/120030360 [FGA] activates 120058197 [ITGB2]/120063857 [ITGB2].
  The complex of npnta/120049437 [NPNT] + frem2b group (frem2b, frem1a, frem1b, 120021171 [FREM1_2], 120029199 [FREM1_2]) activates 120020400 [ITGB1] group.
  fn1b/fn1a activates the complex of itga2b/120033942 [ITGA2B] + 120034336 [ITGB3]/120035613 [ITGB3]/120046295 [ITGB3].
  vwf activates the complex of itga2b/120033942 [ITGA2B] + 120034336 [ITGB3]/120035613 [ITGB3]/120046295 [ITGB3].
  thbs2a group activates the complex of itga2b/120033942 [ITGA2B] + 120034336 [ITGB3]/120035613 [ITGB3]/120046295 [ITGB3].
  fga/120030360 [FGA] activates the complex of itga2b/120033942 [ITGA2B] + 120034336 [ITGB3]/120035613 [ITGB3]/120046295 [ITGB3].
  thbs2a group activates the complex of 120064520 [ITGAV] + 120034336 [ITGB3]/120035613 [ITGB3]/120046295 [ITGB3].
  vtnb/120018232 [VTN] activates the complex of 120064520 [ITGAV] + 120058335 [ITGB5]/120064251 [ITGB5].
  fga/120030360 [FGA] activates the complex of 120064520 [ITGAV] + 120034336 [ITGB3]/120035613 [ITGB3]/120046295 [ITGB3].
  tgfb1a/120021386 [TGFB1]/120056617 [TGFB1] activates the complex of 120064520 [ITGAV] + 120058335 [ITGB5]/120064251 [ITGB5].
  fn1b/fn1a activates 120058197 [ITGB2]/120063857 [ITGB2].
  vtnb/120018232 [VTN] activates the complex of itga2b/120033942 [ITGA2B] + 120034336 [ITGB3]/120035613 [ITGB3]/120046295 [ITGB3].
  fn1b/fn1a activates the complex of 120050468 [ITGB6] + 120064520 [ITGAV].
  120021882 [TN]/120026804 [TN] activates the complex of 120050468 [ITGB6] + 120064520 [ITGAV].
  fn1b/fn1a activates the complex of 120022050 [ITGB8] + 120064520 [ITGAV].
  tgfb1a/120021386 [TGFB1]/120056617 [TGFB1] activates the complex of 120050468 [ITGB6] + 120064520 [ITGAV].
  tgfb1a/120021386 [TGFB1]/120056617 [TGFB1] activates the complex of 120022050 [ITGB8] + 120064520 [ITGAV].
  frem1a group (lamc3, col9a3, thbs2a, frem2b, frem1a, frem1b, fga, lamb4, fn1b, fn1a, npnta, lama2, lama1, lamb2l, lamb2, lamc1, lamc2, tgfb1a, vcam1b, vtnb, vwf, 120026205 [LAMC3], 120022140 [COL1A], 120046838 [COL1A], 120020152 [COL2A], 120058104 [COL4A], 120058458 [COL4A], 120027218 [COL9A], 120022266 [THBS2S], 120026410 [THBS2S], 120027534 [THBS2S], 120031295 [THBS2S], 120037523 [THBS2S], 120041090 [THBS2S], 120044944 [THBS2S], 120048481 [THBS2S], 120053387 [THBS2S], 120054687 [THBS2S], 120054868 [THBS2S], 120021171 [FREM1_2], 120029199 [FREM1_2], 120030360 [FGA], 120049437 [NPNT], 120027606 [LAMA1_2], 120021882 [TN], 120026804 [TN], 120019821 [LAMA3_5], 120031972 [LAMB1], 120054138 [LAMB1], 120061698 [LAMB2], 120063172 [LAMB3], si:ch1073-15f12.3, 120055928 [LAMC1], 120055300 [LAMC2], 120065978 [RELN], 120021386 [TGFB1], 120056617 [TGFB1], 120019198 [THBS1], 120023096 [THBS1], 120024499 [THBS1], 120060229 [THBS1], 120031250 [C3], 120032617 [C3], 120048323 [C3], 120048324 [C3], 120048325 [C3], 120056079 [C3], 120065323 [C3], 120054661 [VCAM1], 120018232 [VTN], 120055083 [MADCAM1], 120024733 [CDH1], 120046244 [CDH1]) activates the complex of itgb7 group (itgb7, 120020400 [ITGB1], 120028082 [ITGB1], 120028090 [ITGB1], 120028104 [ITGB1], 120051200 [ITGB1], 120055862 [ITGB1], 120058197 [ITGB2], 120063857 [ITGB2], 120034336 [ITGB3], 120035613 [ITGB3], 120046295 [ITGB3], 120029645 [ITGB4], 120045331 [ITGB4], 120058335 [ITGB5], 120064251 [ITGB5], 120050468 [ITGB6], 120058818 [ITGB7], 120022050 [ITGB8]) + itga11a group (itga11a, itga11b, itga2b, itga3b, itga7, itga9, itga10, 120053344 [ITGA11], 120020182 [ITGA6], 120047968 [ITGA6], 120055394 [ITGA6], 120058250 [ITGA6], 120064390 [ITGA6], 120025968 [ITGA1], 120044924 [ITGA1], 120026277 [ITGA2], 120044785 [ITGA2], 120033942 [ITGA2B], 120034704 [ITGA3], 120033164 [ITGA4], 120058536 [ITGA4], 120064267 [ITGA4], 120022004 [ITGA5], 120059260 [ITGA5], 120061104 [ITGA5], 120065410 [ITGA5], 120064882 [ITGA7], 120046866 [ITGA9], 120022762 [ITGAL], 120027434 [ITGAL], 120032973 [ITGAL], 120046421 [ITGAM], 120064520 [ITGAV], 120047334 [ITGA10]).
  The complex of itgb7 group + itga11a group activates flna/flnba, 120024965 [TLN], 120030070 [VCL]/120045574 [VCL]/120046740 [VCL], pxnb group (pxnb, 120062595 [PXN], 120062735 [PXN], 120064599 [PXN]), actn1/120018314 [ACTN1_4]/120028814 [ACTN1_4], fermt3b group (fermt3b, 120023081 [FERMT2], 120060393 [FERMT2], 120019525 [FERMT1], 120024529 [FERMT1], 120021739 [FERMT3], 120057257 [FERMT3], 120062427 [FERMT3]), the complex of parvg group (parvg, parvb, parvaa, 120025208 [PARV], 120046773 [PARV], 120054123 [PARV]) + 120043471 [LIMS1_2] group (120043471 [LIMS1_2], 120051549 [LIMS1_2], 120058398 [LIMS1_2], 120063774 [LIMS1_2]) + 120018092 [ILK]/120028665 [ILK], ptk2aa group (ptk2aa, 120022156 [PTK2], 120048831 [PTK2], 120048834 [PTK2]) and src group (src, 120026609 [SRC], 120059156 [SRC], 120064659 [SRC]).
  pxnb group activates 120038727 [ACTB_G1] group (120038727 [ACTB_G1], 120041380 [ACTB_G1], 120042723 [ACTB_G1], 120043634 [ACTB_G1]).
  120030070 [VCL]/120045574 [VCL]/120046740 [VCL] activates 120038727 [ACTB_G1] group.
  120024965 [TLN] activates 120038727 [ACTB_G1] group.
  flna/flnba activates 120038727 [ACTB_G1] group.
  The complex of parvg group + 120043471 [LIMS1_2] group + 120018092 [ILK]/120028665 [ILK] activates 120038727 [ACTB_G1] group.
  actn1/120018314 [ACTN1_4]/120028814 [ACTN1_4] activates 120038727 [ACTB_G1] group.
  src group activates pik3r3b group (pik3r3b, pik3cd, 120020037 [PIK3R1_2_3], 120020698 [PIK3R1_2_3], 120020967 [PIK3R1_2_3], 120025946 [PIK3R1_2_3], 120045060 [PIK3R1_2_3], 120053720 [PIK3R1_2_3], 120055170 [PIK3R1_2_3], 120055801 [PIK3R1_2_3], 120056045 [PIK3R1_2_3], 120018079 [PIK3CA_B_D], 120020587 [PIK3CA_B_D], 120028622 [PIK3CA_B_D], 120054876 [PIK3CA_B_D], 120055757 [PIK3CA_B_D]).
  pik3r3b group indirectly activates akt2 group (akt2, akt3a, 120019020 [AKT], 120021584 [AKT], 120023179 [AKT], 120023915 [AKT], 120028361 [AKT], 120033010 [AKT], 120057353 [AKT], 120060247 [AKT], 120065545 [AKT]).
  akt2 group activates mtor by phosphorylation.
  ptk2aa group activates pik3r3b group.
  120018092 [ILK]/120028665 [ILK] inhibits 120033312 [GSK3B] group (120033312 [GSK3B], 120051240 [GSK3B], 120058450 [GSK3B], 120064165 [GSK3B]) by phosphorylation.
  120018092 [ILK]/120028665 [ILK] activates akt2 group by phosphorylation.
  120033312 [GSK3B] group inhibits ctnnb1 by phosphorylation.
  ctnnb1 indirectly activates ccnd2a group (ccnd2a, 120025309 [CCND1], 120045999 [CCND1], 120054165 [CCND1], 120066776 [CCND1], 120032172 [CCND2], 120034023 [CCND2], 120042003 [CCND2], 120044064 [CCND2], 120049937 [CCND2], 120065733 [CCND3]).
  rac3b group (rac3b, 120030096 [RAC1], 120040646 [RAC1], 120040650 [RAC1], 120046821 [RAC1], 120032580 [RAC2], 120034160 [RAC2], 120044645 [RAC2], 120042789 [RAC3], 120044712 [RAC3], 120045718 [RAC3]) indirectly activates 120038727 [ACTB_G1] group.
  120022191 [CDC42] group (120022191 [CDC42], 120027141 [CDC42], 120048613 [CDC42], 120048723 [CDC42], 120059210 [CDC42], 120060785 [CDC42], 120061169 [CDC42], 120065151 [CDC42]) indirectly activates 120038727 [ACTB_G1] group.
  vegfd group (vegfd, hgfa, pgfb, pdgfc, vegfba, 120061877 [EGF], 120035094 [VEGFC_D], 120051992 [VEGFC_D], 120057607 [VEGFC_D], 120031931 [HGF], 120053977 [HGF], 120066298 [HGF], 120031740 [IGF1], 120049944 [IGF1], 120032526 [PDGFA], 120032527 [PDGFA], 120036319 [PDGFA], 120042520 [PDGFA], 120032626 [PDGFB], 120023936 [PGF], 120059887 [PGF], 120061873 [PDGFC_D], 120019024 [VEGFA], 120024517 [VEGFA], 120030848 [VEGFA], 120048255 [VEGFA], 120062443 [VEGFA]) activates erbb2 group (erbb2, igf1ra, kdr, met, pdgfra, 120020248 [EGFR], 120028154 [EGFR], 120051015 [EGFR], 120055996 [EGFR], 120046992 [FLT1], 120050608 [FLT1], 120062328 [FLT1], 120053452 [IGF1R], 120041135 [MET], 120054283 [PDGFRA], 120048189 [PDGFRB], 120057342 [PDGFRB], 120062390 [PDGFRB]).
  erbb2 group binds 120033750 [NCK2].
  120033750 [NCK2] binds 120043471 [LIMS1_2] group.

[Genes]
  120018079: phosphatidylinositol 4,5-bisphosphate 3-kinase catalytic subunit beta isoform-like isoform X1 [K00922; EC 2.7.1.153]
  120020587: phosphatidylinositol 4,5-bisphosphate 3-kinase catalytic subunit alpha isoform-like [K00922; EC 2.7.1.153]
  120028622: phosphatidylinositol 4,5-bisphosphate 3-kinase catalytic subunit beta isoform-like [K00922; EC 2.7.1.153]
  120054876: phosphatidylinositol 4,5-bisphosphate 3-kinase catalytic subunit alpha isoform [K00922; EC 2.7.1.153]
  120055757: phosphatidylinositol 4,5-bisphosphate 3-kinase catalytic subunit alpha isoform-like [K00922; EC 2.7.1.153]
  pik3cd (120058910): phosphatidylinositol 4,5-bisphosphate 3-kinase catalytic subunit delta isoform [K00922; EC 2.7.1.153]
  ctnnb1 (120031679): catenin beta-1 [K02105]
  120020037: phosphatidylinositol 3-kinase regulatory subunit gamma-like [K02649]
  120020698: phosphatidylinositol 3-kinase regulatory subunit gamma-like [K02649]
  120020967: phosphatidylinositol 3-kinase regulatory subunit alpha-like isoform X1 [K02649]
  120025946: phosphatidylinositol 3-kinase regulatory subunit alpha isoform X1 [K02649]
  120045060: phosphatidylinositol 3-kinase regulatory subunit alpha-like [K02649]
  pik3r3b (120052671): phosphoinositide-3-kinase, regulatory subunit 3b (gamma) isoform X1 [K02649]
  120053720: phosphatidylinositol 3-kinase regulatory subunit gamma-like [K02649]
  120055170: phosphatidylinositol 3-kinase regulatory subunit beta-like [K02649]
  120055801: phosphatidylinositol 3-kinase regulatory subunit gamma-like [K02649]
  120056045: phosphatidylinositol 3-kinase regulatory subunit gamma-like isoform X1 [K02649]
  120033312: glycogen synthase kinase-3 beta isoform X1 [K03083; EC 2.7.11.26]
  120051240: glycogen synthase kinase-3 beta-like isoform X1 [K03083; EC 2.7.11.26]
  120058450: glycogen synthase kinase-3 beta-like isoform X1 [K03083; EC 2.7.11.26]
  120064165: glycogen synthase kinase-3 beta-like isoform X1 [K03083; EC 2.7.11.26]
  vwf (120041576): von Willebrand factor [K03900]
  120030360: fibrinogen alpha chain [K03903]
  fga (120041429): fibrinogen alpha chain [K03903]
  120031250: LOW QUALITY PROTEIN: complement C3-like [K03990]
  120032617: complement C3-like [K03990]
  120048323: complement C3 [K03990]
  120048324: complement C3-like [K03990]
  120048325: complement C3-like [K03990]
  120056079: complement C3-like isoform X1 [K03990]
  120065323: complement C3-like [K03990]
  120061877: pro-epidermal growth factor-like [K04357]
  120032526: platelet-derived growth factor subunit A-like [K04359]
  120032527: platelet-derived growth factor subunit A-like [K04359]
  120036319: platelet-derived growth factor subunit A-like isoform X1 [K04359]
  120042520: platelet-derived growth factor subunit A-like isoform X1 [K04359]
  120020248: epidermal growth factor receptor-like isoform X1 [K04361; EC 2.7.10.1]
  120028154: melanoma receptor tyrosine-protein kinase-like [K04361; EC 2.7.10.1]
  120051015: melanoma receptor tyrosine-protein kinase-like [K04361; EC 2.7.10.1]
  120055996: epidermal growth factor receptor-like [K04361; EC 2.7.10.1]
  pdgfra (120052582): platelet-derived growth factor receptor alpha [K04363; EC 2.7.10.1]
  120054283: platelet-derived growth factor receptor alpha-like [K04363; EC 2.7.10.1]
  120030096: ras-related C3 botulinum toxin substrate 1 [K04392]
  120040646: ras-related C3 botulinum toxin substrate 1-like isoform X1 [K04392]
  120040650: ras-related C3 botulinum toxin substrate 1-like isoform X1 [K04392]
  120046821: ras-related C3 botulinum toxin substrate 1 [K04392]
  120022191: cell division control protein 42 homolog [K04393]
  120027141: cell division control protein 42 homolog [K04393]
  120048613: cell division control protein 42 homolog [K04393]
  120048723: cell division control protein 42 homolog [K04393]
  120059210: cell division control protein 42 homolog [K04393]
  120060785: cell division control protein 42 homolog [K04393]
  120061169: cell division control protein 42 homolog isoform X1 [K04393]
  120065151: cell division control protein 42 homolog [K04393]
  flna (120037700): filamin-A isoform X1 [K04437]
  akt2 (120018091): RAC-beta serine/threonine-protein kinase isoform X1 [K04456; EC 2.7.11.1]
  120019020: RAC-alpha serine/threonine-protein kinase-like isoform X1 [K04456; EC 2.7.11.1]
  120021584: RAC-beta serine/threonine-protein kinase-like [K04456; EC 2.7.11.1]
  120023179: RAC-alpha serine/threonine-protein kinase-like [K04456; EC 2.7.11.1]
  120023915: RAC-alpha serine/threonine-protein kinase isoform X1 [K04456; EC 2.7.11.1]
  120028361: RAC-beta serine/threonine-protein kinase [K04456; EC 2.7.11.1]
  akt3a (120029418): RAC-gamma serine/threonine-protein kinase [K04456; EC 2.7.11.1]
  120033010: RAC-gamma serine/threonine-protein kinase-like [K04456; EC 2.7.11.1]
  120057353: RAC-beta serine/threonine-protein kinase-like [K04456; EC 2.7.11.1]
  120060247: RAC-alpha serine/threonine-protein kinase [K04456; EC 2.7.11.1]
  120065545: RAC-gamma serine/threonine-protein kinase [K04456; EC 2.7.11.1]
  120025309: G1/S-specific cyclin-D1-like [K04503]
  120045999: G1/S-specific cyclin-D1 [K04503]
  120054165: G1/S-specific cyclin-D1-like [K04503]
  120066776: G1/S-specific cyclin-D1-like [K04503]
  120022266: thrombospondin-3b-like [K04659]
  120026410: thrombospondin-4-B-like [K04659]
  120027534: thrombospondin-3b-like isoform X1 [K04659]
  thbs2a (120029869): thrombospondin-2 [K04659]
  120031295: thrombospondin-3a-like [K04659]
  120037523: thrombospondin-2-like [K04659]
  120041090: thrombospondin-2-like [K04659]
  120044944: thrombospondin-4-B-like [K04659]
  120048481: thrombospondin-3a-like [K04659]
  120053387: cartilage oligomeric matrix protein [K04659]
  120054687: thrombospondin-4-like [K04659]
  120054868: thrombospondin-4-B-like [K04659]
  erbb2 (120046383): receptor tyrosine-protein kinase erbB-2 [K05083; EC 2.7.10.1]
  120053452: insulin-like growth factor 1 receptor [K05087; EC 2.7.10.1]
  igf1ra (120065838): insulin-like growth factor 1a receptor [K05087; EC 2.7.10.1]
  120048189: platelet-derived growth factor receptor beta-like isoform X1 [K05089; EC 2.7.10.1]
  120057342: LOW QUALITY PROTEIN: platelet-derived growth factor receptor beta-like [K05089; EC 2.7.10.1]
  120062390: platelet-derived growth factor receptor beta-like [K05089; EC 2.7.10.1]
  120046992: LOW QUALITY PROTEIN: vascular endothelial growth factor receptor kdr-like [K05096; EC 2.7.10.1]
  120050608: vascular endothelial growth factor receptor 1-like [K05096; EC 2.7.10.1]
  120062328: vascular endothelial growth factor receptor kdr-like [K05096; EC 2.7.10.1]
  kdr (120052584): vascular endothelial growth factor receptor 2 isoform X1 [K05098; EC 2.7.10.1]
  120041135: hepatocyte growth factor receptor-like [K05099; EC 2.7.10.1]
  met (120054155): hepatocyte growth factor receptor [K05099; EC 2.7.10.1]
  120019024: vascular endothelial growth factor A-like isoform X1 [K05448]
  120024517: vascular endothelial growth factor A-A-like isoform X1 [K05448]
  120030848: vascular endothelial growth factor A-A-like isoform X1 [K05448]
  vegfba (120046927): snake venom vascular endothelial growth factor toxin HF [K05448]
  120048255: vascular endothelial growth factor A-A [K05448]
  120062443: vascular endothelial growth factor A-like [K05448]
  120035094: vascular endothelial growth factor C-like [K05449]
  vegfd (120039972): vascular endothelial growth factor D [K05449]
  120051992: vascular endothelial growth factor C-like [K05449]
  120057607: vascular endothelial growth factor C-like [K05449]
  pdgfc (120047418): platelet-derived growth factor C [K05450]
  120061873: LOW QUALITY PROTEIN: platelet-derived growth factor C-like [K05450]
  120031740: insulin-like growth factor I isoform X1 [K05459]
  120049944: insulin-like growth factor I isoform X1 [K05459]
  120031931: hepatocyte growth factor-like [K05460]
  hgfa (120050076): hepatocyte growth factor a isoform X1 [K05460]
  120053977: hepatocyte growth factor-like isoform X1 [K05460]
  120066298: hepatocyte growth factor-like [K05460]
  lamc1 (120020374): laminin, gamma 1 [K05635]
  120055928: laminin, gamma 1 [K05635]
  120031972: laminin subunit beta-1-like [K05636]
  120054138: laminin subunit beta-1-like [K05636]
  lama2 (120019279): laminin, alpha 1/2 [K05637]
  120027606: laminin, alpha 1/2 [K05637]
  lama1 (120050629): laminin, alpha 1/2 [K05637]
  120024733: B-cadherin-like isoform X1 [K05689]
  120046244: B-cadherin-like [K05689]
  120038727: actin, cytoplasmic 1-like [K05692]
  120041380: actin, non-muscle 6.2 isoform X1 [K05692]
  120042723: actin, non-muscle 6.2 isoform X1 [K05692]
  120043634: actin, cytoplasmic 1 [K05692]
  120018314: alpha-actinin-4-like isoform X1 [K05699]
  120028814: alpha-actinin-4 isoform X1 [K05699]
  actn1 (120059730): alpha-actinin-1 [K05699]
  120030070: vinculin-like [K05700]
  120045574: vinculin-like isoform X1 [K05700]
  120046740: vinculin [K05700]
  120026609: proto-oncogene tyrosine-protein kinase Src-like [K05704; EC 2.7.10.2]
  120059156: proto-oncogene tyrosine-protein kinase Src [K05704; EC 2.7.10.2]
  src (120060656): proto-oncogene tyrosine-protein kinase Src [K05704; EC 2.7.10.2]
  120064659: proto-oncogene tyrosine-protein kinase Src-like [K05704; EC 2.7.10.2]
  fn1b (120033673): fibronectin 1b isoform X1 [K05717]
  fn1a (120064057): fibronectin 1a [K05717]
  120022762: integrin alpha-X-like [K05718]
  120027434: integrin alpha-X-like [K05718]
  120032973: integrin alpha-X-like [K05718]
  120020400: integrin beta-1-like [K05719]
  120028082: integrin beta-1-like isoform X1 [K05719]
  120028090: integrin beta-1-like [K05719]
  120028104: integrin beta-1-like isoform X1 [K05719]
  120051200: integrin beta-1-like isoform X1 [K05719]
  120055862: integrin beta-1-like [K05719]
  120022156: focal adhesion kinase 1-like [K05725; EC 2.7.10.2]
  ptk2aa (120027258): protein tyrosine kinase 2aa isoform X1 [K05725; EC 2.7.10.2]
  120048831: focal adhesion kinase 1-like isoform X1 [K05725; EC 2.7.10.2]
  120048834: focal adhesion kinase 1-like [K05725; EC 2.7.10.2]
  120062595: paxillin-like isoform X1 [K05760]
  120062735: paxillin-like [K05760]
  pxnb (120063164): paxillin [K05760]
  120064599: paxillin-like [K05760]
  120022140: collagen alpha-2(I) chain-like isoform X1 [K06236]
  120046838: collagen alpha-1(I) chain-like [K06236]
  120058104: collagen alpha-2(IV) chain-like [K06237]
  120058458: collagen alpha-1(IV) chain-like isoform X1 [K06237]
  120019821: laminin subunit alpha-3-like [K06240]
  lamb2l (120058681): laminin, beta 2 [K06243]
  lamb2 (120059347): laminin, beta 2 [K06243]
  120061698: laminin, beta 2 [K06243]
  120063172: laminin, beta 3 [K06244]
  si:ch1073-15f12.3 (120064815): laminin, beta 3 [K06244]
  lamb4 (120053294): laminin, beta 4 [K06245]
  lamc2 (120019850): laminin, gamma 2 [K06246]
  120055300: laminin, gamma 2 [K06246]
  lamc3 (120021855): laminin, gamma 3 [K06247]
  120026205: laminin, gamma 3 [K06247]
  120065978: reelin-like [K06249; EC 3.4.21.-]
  120018232: vitronectin [K06251]
  vtnb (120057416): vitronectin [K06251]
  120021882: tenascin-like [K06252]
  120026804: tenascin-X-like [K06252]
  120024965: talin-2 [K06271]
  120018092: integrin-linked protein kinase [K06272; EC 2.7.11.1]
  120028665: integrin-linked protein kinase-like [K06272; EC 2.7.11.1]
  120025208: alpha-parvin [K06275]
  120046773: alpha-parvin isoform X1 [K06275]
  120054123: alpha-parvin-like [K06275]
  parvg (120065804): gamma-parvin [K06275]
  parvb (120066160): beta-parvin isoform X1 [K06275]
  parvaa (120066309): parvin, alpha a [K06275]
  120046421: integrin alpha-M-like [K06461]
  120058197: integrin beta-2-like [K06464]
  120063857: integrin beta-2-like [K06464]
  120033942: integrin alpha-IIb-like [K06476]
  itga2b (120034609): integrin alpha-IIb isoform X1 [K06476]
  120025968: integrin alpha-1-like [K06480]
  120044924: integrin alpha-1-like isoform X1 [K06480]
  120026277: integrin alpha-2-like [K06481]
  120044785: integrin alpha-2-like [K06481]
  120034704: integrin alpha-3-like isoform X1 [K06482]
  itga3b (120045380): integrin alpha-3b [K06482]
  120033164: integrin alpha-4-like [K06483]
  120058536: integrin alpha-4-like [K06483]
  120064267: integrin alpha-4-like [K06483]
  120022004: integrin alpha-5-like [K06484]
  120059260: integrin alpha-5-like [K06484]
  120061104: integrin alpha-5-like [K06484]
  120065410: integrin alpha-5-like [K06484]
  120020182: integrin alpha-6-like isoform X1 [K06485]
  120047968: integrin alpha-6-like isoform X1 [K06485]
  120055394: integrin alpha-6-like [K06485]
  120058250: integrin alpha-6-like isoform X1 [K06485]
  120064390: integrin alpha-6-like isoform X1 [K06485]
  120064520: integrin alpha-V-like [K06487]
  120034336: integrin beta-3-like [K06493]
  120035613: integrin beta-3-like [K06493]
  120046295: integrin beta-3-like [K06493]
  120029645: integrin beta-4-like [K06525]
  120045331: integrin beta-4-like [K06525]
  vcam1b (120053704): vascular cell adhesion protein 1b [K06527]
  120054661: LOW QUALITY PROTEIN: vascular cell adhesion protein 1-like [K06527]
  itga7 (120020167): integrin alpha 7 [K06583]
  120064882: integrin alpha 7 [K06583]
  itga9 (120029849): integrin alpha 9 [K06585]
  120046866: integrin alpha 9 [K06585]
  itga10 (120047243): integrin alpha 10 [K06586]
  120047334: integrin alpha 10 [K06586]
  itga11a (120049812): integrin alpha 11 [K06587]
  120053344: integrin alpha 11 [K06587]
  itga11b (120066079): integrin alpha 11 [K06587]
  120058335: integrin beta-5-like [K06588]
  120064251: integrin beta-5-like [K06588]
  120050468: integrin beta-6-like [K06589]
  itgb7 (120025219): integrin beta 7 [K06590]
  120058818: integrin beta 7 [K06590]
  120022050: integrin beta-8-like [K06591]
  120055083: mucosal vascular addressin cell adhesion molecule 1 [K06779]
  npnta (120035114): nephronectin [K06824]
  120049437: nephronectin [K06824]
  mtor (120059396): serine/threonine-protein kinase mTOR isoform X1 [K07203; EC 2.7.11.1]
  120032580: ras-related C3 botulinum toxin substrate 2-like [K07860]
  120034160: ras-related C3 botulinum toxin substrate 2 isoform X1 [K07860]
  120044645: ras-related C3 botulinum toxin substrate 2 isoform X1 [K07860]
  rac3b (120030095): ras-related C3 botulinum toxin substrate 3b isoform X1 [K07861]
  120042789: ras-related C3 botulinum toxin substrate 3-like [K07861]
  120044712: ras-related C3 botulinum toxin substrate 3-like [K07861]
  120045718: ras-related C3 botulinum toxin substrate 3-like isoform X1 [K07861]
  120027218: collagen alpha-2(IX) chain-like [K08131]
  col9a3 (120058743): collagen alpha-3(IX) chain [K08131]
  120032172: G1/S-specific cyclin-D2-like [K10151]
  120034023: G1/S-specific cyclin-D2-like [K10151]
  120042003: G1/S-specific cyclin-D2-like [K10151]
  120044064: G1/S-specific cyclin-D2-like [K10151]
  120049937: G1/S-specific cyclin-D2-like [K10151]
  ccnd2a (120053511): G1/S-specific cyclin-D2a [K10151]
  120065733: G1/S-specific cyclin-D2-like [K10152]
  120021386: transforming growth factor beta-1 proprotein isoform X1 [K13375]
  tgfb1a (120028313): transforming growth factor, beta 1a [K13375]
  120056617: transforming growth factor beta-1 proprotein-like isoform X1 [K13375]
  120019198: thrombospondin-1-like [K16857]
  120023096: thrombospondin-1-like [K16857]
  120024499: thrombospondin-1-like [K16857]
  120060229: thrombospondin-1-like [K16857]
  pgfb (120023725): placenta growth factor [K16859]
  120023936: vascular endothelial growth factor A-like [K16859]
  120059887: placenta growth factor-like [K16859]
  120019525: fermitin family homolog 1-like [K17082]
  120024529: fermitin family homolog 1-like [K17082]
  120023081: fermitin family homolog 2 isoform X1 [K17083]
  120060393: fermitin family homolog 2-like isoform X1 [K17083]
  120021739: fermitin family homolog 3-like isoform X1 [K17084]
  fermt3b (120047936): fermitin family homolog 3b [K17084]
  120057257: fermitin family homolog 3-like [K17084]
  120062427: fermitin family homolog 3-like [K17084]
  120032626: transcription activator MSS11-like [K17386]
  120020152: collagen alpha-1(II) chain-like [K19719]
  120033750: cytoplasmic protein NCK2-like [K19862]
  120043471: LIM and senescent cell antigen-like-containing domain protein 1 [K23354]
  120051549: LIM and senescent cell antigen-like-containing domain protein 1 [K23354]
  120058398: LIM and senescent cell antigen-like-containing domain protein 1 isoform X1 [K23354]
  120063774: LIM and senescent cell antigen-like-containing domain protein 1 isoform X1 [K23354]
  frem2b (120018603): FRAS1-related extracelluar matrix protein 1/2 [K23380]
  120021171: FRAS1-related extracelluar matrix protein 1/2 [K23380]
  120029199: FRAS1-related extracelluar matrix protein 1/2 [K23380]
  frem1a (120030624): FRAS1-related extracelluar matrix protein 1/2 [K23380]
  frem1b (120055152): FRAS1-related extracelluar matrix protein 1/2 [K23380]
  flnba (120065519): filamin-B isoform X1 [K27392]

The pathway described above: Integrin signaling - Salvelinus namaycush (lake trout)
KEGG pathway snh04518
